L-leucine biosynthesis in Brucella cytisi

Class: Amino-acid biosynthesis. Proteins placed by automatic annotation (unreviewed entries).

Sub-pathway: L-leucine from 3-methyl-2-oxobutanoate
Step 1 of 4: 2-isopropylmalate synthase (EC 2.3.3.13). Genes: leuA (BLA27_24150, A0A1J6HEY1), leuA (BLA27_03525, A0A1J6HQ34)
  3-methyl-2-oxobutanoate + acetyl-CoA + H2O = (2S)-2-isopropylmalate + CoA + H(+) [RHEA:21524]
Step 2 of 4: 3-isopropylmalate dehydratase (EC 4.2.1.33). Genes: leuD (BLA27_06355, A0A1J6HQD1), leuC (BLA27_16205, A0A1J6I3S8)
  (2R,3S)-3-isopropylmalate = (2S)-2-isopropylmalate [RHEA:32287]
Step 3 of 4: 3-isopropylmalate dehydrogenase (EC 1.1.1.85). Genes: leuB (BLA27_27715, A0A1J6HD10)
  (2R,3S)-3-isopropylmalate + NAD(+) = 4-methyl-2-oxopentanoate + CO2 + NADH [RHEA:32271]
Step 4 of 4: branched-chain-amino-acid transaminase (EC 2.6.1.42). Genes: ilvE (BLA27_21480, A0A1J6HXX5)
  L-valine + 2-oxoglutarate = 3-methyl-2-oxobutanoate + L-glutamate [RHEA:24813]
  L-isoleucine + 2-oxoglutarate = (S)-3-methyl-2-oxopentanoate + L-glutamate [RHEA:24801]
  L-leucine + 2-oxoglutarate = 4-methyl-2-oxopentanoate + L-glutamate [RHEA:18321]
